Lysine biosynthesis in Maribacter stanieri DSM 19891
Subsystem of EMBL GEMs Maribacter stanieri DSM 19891, a genome-scale metabolic model of Maribacter stanieri DSM 19891. It holds 4 reactions and 3 genes.
The model file names no subsystems; reactions are grouped by the subsystem or pathway that their identifiers have in BiGG, VMH, KEGG or MetaCyc, so a group may be only a fragment of its pathway.

- 2,3-Dihydrodipicolinate + H+ + NADH <=> NAD+ + 2,3,4,5-Tetrahydrodipicolinate in the cytosol. Dihydrodipicolinate reductase (NADH) reversible (EC 1.3.1.26), encoded by dapB.
- Acetyl-CoA + H2O + 2,3,4,5-Tetrahydrodipicolinate => CoA + N-Acetyl-L-2-amino-6-oxopimelate in the cytosol. L-2,3,4,5-tetrahydrodipicolinate N2-acetyltransferase (EC 2.3.1.89), encoded by WP_091901898.1.
- L-Glutamate + N-Acetyl-L-2-amino-6-oxopimelate <=> 2-Oxoglutarate + N6-Acetyl-LL-2,6-diaminoheptanedioate in the cytosol. E N-acetyl-L,L-diaminopimelate aminotransferase (EC 2.6.1.-), encoded by BM296_RS14065.
- H2O + N6-Acetyl-LL-2,6-diaminoheptanedioate <=> LL-2,6-Diaminoheptanedioate + Acetate in the cytosol. N-acetyl-L,L-diaminopimelate deacetylase (EC 3.5.1.47), no gene assigned.

Genes: BM296_RS14065, dapB, WP_091901898.1